Organism: Brachypodium distachyon
Source: PlantRegMap
Method: promoter scan with the factor's binding motif, no further support

Genes with the motif in their promoter (322):
Bradi1g02000, Bradi1g02920, Bradi1g03392, Bradi1g03820, Bradi1g04232, Bradi1g04520, Bradi1g07110, Bradi1g07170, Bradi1g09150, Bradi1g09800, Bradi1g09820, Bradi1g10410, Bradi1g10660, Bradi1g12490, Bradi1g17270, Bradi1g17520, Bradi1g19165, Bradi1g19627, Bradi1g19890, Bradi1g20350, Bradi1g22210, Bradi1g23910, Bradi1g24775, Bradi1g25270, Bradi1g25480,
Bradi1g25847, Bradi1g27300, Bradi1g27470, Bradi1g30080, Bradi1g30220, Bradi1g30222, Bradi1g32115, Bradi1g32452, Bradi1g32530, Bradi1g32655, Bradi1g33330, Bradi1g36430, Bradi1g39040, Bradi1g41326, Bradi1g41745, Bradi1g41975, Bradi1g42315, Bradi1g43423, Bradi1g43637, Bradi1g43860, Bradi1g44550, Bradi1g45311, Bradi1g45572, Bradi1g45580, Bradi1g45755,
Bradi1g46690, Bradi1g47190, Bradi1g47200, Bradi1g47290, Bradi1g47860, Bradi1g47867, Bradi1g49190, Bradi1g49257, Bradi1g49290, Bradi1g49780, Bradi1g49782, Bradi1g50380, Bradi1g50660, Bradi1g51240, Bradi1g51990, Bradi1g53370, Bradi1g54280, Bradi1g55030, Bradi1g56746, Bradi1g57851, Bradi1g57942, Bradi1g57990, Bradi1g59010, Bradi1g59410, Bradi1g59420,
Bradi1g59781, Bradi1g60150, Bradi1g60970, Bradi1g61390, Bradi1g61450, Bradi1g61764, Bradi1g63006, Bradi1g64220, Bradi1g65590, Bradi1g66323, Bradi1g67180, Bradi1g68250, Bradi1g69490, Bradi1g69500, Bradi1g69660, Bradi1g70135, Bradi1g71040, Bradi1g71925, Bradi1g73030, Bradi1g74080, Bradi1g77495, Bradi1g77865, Bradi2g01120, Bradi2g01720, Bradi2g01730,
Bradi2g01752, Bradi2g03265, Bradi2g03740, Bradi2g03930, Bradi2g05190, Bradi2g05500, Bradi2g08310, Bradi2g09637, Bradi2g09900, Bradi2g11855, Bradi2g11960, Bradi2g12590, Bradi2g13535, Bradi2g13690, Bradi2g16150, Bradi2g16410, Bradi2g16440, Bradi2g19400, Bradi2g20590, Bradi2g22430, Bradi2g22810, Bradi2g24167, Bradi2g24430, Bradi2g25120, Bradi2g26115,
Bradi2g26334, Bradi2g26510, Bradi2g30552, Bradi2g34730, Bradi2g34960, Bradi2g38114, Bradi2g38300, Bradi2g39440, Bradi2g39517, Bradi2g40550, Bradi2g41633, Bradi2g41640, Bradi2g42902, Bradi2g43820, Bradi2g45340, Bradi2g48975, Bradi2g49965, Bradi2g50870, Bradi2g51000, Bradi2g52620, Bradi2g52670, Bradi2g55170, Bradi2g56030, Bradi2g56115, Bradi2g56430,
Bradi2g56730, Bradi2g57120, Bradi2g58084, Bradi2g58160, Bradi2g58565, Bradi2g58570, Bradi2g60210, Bradi2g60300, Bradi2g61640, Bradi2g61850, Bradi2g61910, Bradi3g00372, Bradi3g01290, Bradi3g02397, Bradi3g02730, Bradi3g04071, Bradi3g04176, Bradi3g04256, Bradi3g04342, Bradi3g04620, Bradi3g05296, Bradi3g06065, Bradi3g06300, Bradi3g07307, Bradi3g07650,
Bradi3g08544, Bradi3g08647, Bradi3g10150, Bradi3g12560, Bradi3g13487, Bradi3g13550, Bradi3g13920, Bradi3g15575, Bradi3g16005, Bradi3g16100, Bradi3g16132, Bradi3g16690, Bradi3g17252, Bradi3g17750, Bradi3g19044, Bradi3g19517, Bradi3g20860, Bradi3g20926, Bradi3g21077, Bradi3g21127, Bradi3g23045, Bradi3g23072, Bradi3g24662, Bradi3g24680, Bradi3g27246,
Bradi3g28592, Bradi3g28840, Bradi3g28900, Bradi3g30152, Bradi3g30721, Bradi3g33680, Bradi3g34120, Bradi3g34260, Bradi3g34490, Bradi3g34732, Bradi3g37000, Bradi3g38132, Bradi3g40320, Bradi3g41200, Bradi3g41377, Bradi3g41821, Bradi3g41825, Bradi3g42627, Bradi3g42891, Bradi3g44891, Bradi3g45450, Bradi3g45820, Bradi3g45993, Bradi3g46450, Bradi3g46600,
Bradi3g46922, Bradi3g48097, Bradi3g48110, Bradi3g48230, Bradi3g50750, Bradi3g51409, Bradi3g52970, Bradi3g53100, Bradi3g53970, Bradi3g53980, Bradi3g54233, Bradi3g54247, Bradi3g54380, Bradi3g55360, Bradi3g55850, Bradi3g56150, Bradi3g56490, Bradi3g56522, Bradi3g57567, Bradi3g59740, Bradi3g60900, Bradi4g00360, Bradi4g00600, Bradi4g00880, Bradi4g01717,
Bradi4g01820, Bradi4g01940, Bradi4g02480, Bradi4g02535, Bradi4g03330, Bradi4g03420, Bradi4g03787, Bradi4g05250, Bradi4g06215, Bradi4g06280, Bradi4g06530, Bradi4g08090, Bradi4g08826, Bradi4g09202, Bradi4g09973, Bradi4g10682, Bradi4g11465, Bradi4g12227, Bradi4g13460, Bradi4g15090, Bradi4g15740, Bradi4g18833, Bradi4g19140, Bradi4g20731, Bradi4g24880,
Bradi4g25153, Bradi4g25447, Bradi4g26007, Bradi4g27607, Bradi4g28650, Bradi4g29560, Bradi4g30437, Bradi4g31440, Bradi4g34030, Bradi4g34230, Bradi4g34790, Bradi4g35280, Bradi4g37140, Bradi4g37263, Bradi4g39020, Bradi4g39257, Bradi4g39300, Bradi4g40450, Bradi4g43460, Bradi4g43490, Bradi4g43811, Bradi5g01037, Bradi5g01115, Bradi5g01220, Bradi5g03217,
Bradi5g03350, Bradi5g03361, Bradi5g06242, Bradi5g06277, Bradi5g06357, Bradi5g07760, Bradi5g08440, Bradi5g08773, Bradi5g08830, Bradi5g08920, Bradi5g09112, Bradi5g13953, Bradi5g14523, Bradi5g14760, Bradi5g15320, Bradi5g15914, Bradi5g16425, Bradi5g17540, Bradi5g22007, Bradi5g22630, Bradi5g26776, Bradi5g26958

Regulon: Bradi2g19070 targets
